AMP biosynthesis via salvage pathway in Nycticryphes semicollaris

Class: Purine metabolism. Proteins placed by automatic annotation (unreviewed entries).

Sub-pathway: AMP from adenine
Step 1 of 1: adenine phosphoribosyltransferase (EC 2.4.2.7). Genes: Aprt (NYCSEM_R13856, A0A7L1HLK8)
  AMP + diphosphate = 5-phospho-alpha-D-ribose 1-diphosphate + adenine [RHEA:16609]

Sub-pathway: AMP from adenosine
Step 1 of 1: adenosine kinase (EC 2.7.1.20). Genes: Adk (NYCSEM_R02579, A0A7L1I314)
  adenosine + ATP = AMP + ADP + H(+) [RHEA:20824]
